Organism: Hydromonas duriensis. Proteins placed by automatic annotation (unreviewed entries).

Sub-pathway: glutaryl-CoA from L-lysine
Step 6 of 6: dihydrolipoyllysine-residue succinyltransferase (EC 2.3.1.61). Genes: DFR44_11337 (A0A4R6Y676)
  N(6)-[(R)-dihydrolipoyl]-L-lysyl-[protein] + succinyl-CoA = N(6)-[(R)-S(8)-succinyldihydrolipoyl]-L-lysyl-[protein] + CoA [RHEA:15213]

Pathway: L-lysine degradation via saccharopine pathway (amino-acid degradation) in Hydromonas duriensis.
